# Cell wall organisation > pectin > rhamnogalacturonan II > biosynthesis > 1,3-alpha-D-xylosyltransferase

Organism: Beta vulgaris subsp. vulgaris
Source: MapMan bin assignment (MapMan store resource 534)

Genes assigned to this bin (1):
- bv1_003810_jaej

Identifier: 21.3.3.1.1
Parent bin: Cell wall organisation > pectin > rhamnogalacturonan II > biosynthesis
